A KEGG organism pathway
Organism: Enterobacter sichuanensis (Prokaryotes > Bacteria > Enterobacteria > Enterobacter)
Derived from the reference map by orthology, which does not show that the pathway is active here.

Reaction sequence 1:
(1) L-Valine <=> 3-Methyl-2-oxobutanoic acid. L-Valine + 2-Oxoglutarate <=> 3-Methyl-2-oxobutanoic acid + L-Glutamate (R01214, EC 2.6.1.42). Catalysed by branched-chain amino acid aminotransferase: C1N69_22290.
(2) 3-Methyl-2-oxobutanoic acid => 2-Dehydropantoate. 5,10-Methylenetetrahydrofolate + 3-Methyl-2-oxobutanoic acid + H2O <=> Tetrahydrofolate + 2-Dehydropantoate (R01226, EC 2.1.2.11). Catalysed by 3-methyl-2-oxobutanoate hydroxymethyltransferase: panB (C1N69_03800).
(3) 2-Dehydropantoate <=> (R)-Pantoate. (R)-Pantoate + NADP+ <=> 2-Dehydropantoate + NADPH + H+ (R02472, EC 1.1.1.169). Catalysed by 2-dehydropantoate 2-reductase: C1N69_04885, C1N69_05545.
(4) New starting compound: L-Aspartate => beta-Alanine. L-Aspartate <=> beta-Alanine + CO2 (R00489, EC 4.1.1.11). Catalysed by aspartate 1-decarboxylase: panD (C1N69_03790).
(5) (R)-Pantoate + beta-Alanine => Pantothenate. ATP + (R)-Pantoate + beta-Alanine <=> AMP + Diphosphate + Pantothenate (R02473, EC 6.3.2.1). Catalysed by pantoate--beta-alanine ligase: C1N69_03795.

Reaction sequence 2:
(1) Pantothenate => D-4'-Phosphopantothenate. ATP + Pantothenate <=> ADP + D-4'-Phosphopantothenate (R03018, EC 2.7.1.33). Catalysed by type I pantothenate kinase: C1N69_01010.
(2) D-4'-Phosphopantothenate => (R)-4'-Phosphopantothenoyl-L-cysteine. CTP + D-4'-Phosphopantothenate + L-Cysteine <=> CMP + Diphosphate + (R)-4'-Phosphopantothenoyl-L-cysteine (R04231, EC 6.3.2.5). Catalysed by phosphopantothenoylcysteine decarboxylase / phosphopantothenate---cysteine ligase: coaBC (C1N69_00490).
(3) (R)-4'-Phosphopantothenoyl-L-cysteine => Pantetheine 4'-phosphate. (R)-4'-Phosphopantothenoyl-L-cysteine <=> Pantetheine 4'-phosphate + CO2 (R03269, EC 4.1.1.36). Catalysed by phosphopantothenoylcysteine decarboxylase / phosphopantothenate---cysteine ligase: coaBC.
(4) Pantetheine 4'-phosphate <=> Dephospho-CoA. ATP + Pantetheine 4'-phosphate <=> Diphosphate + Dephospho-CoA (R03035, EC 2.7.7.3). Catalysed by pantetheine-phosphate adenylyltransferase: C1N69_00515.
(5) Dephospho-CoA => CoA. ATP + Dephospho-CoA <=> ADP + CoA (R00130, EC 2.7.1.24). Catalysed by dephospho-CoA kinase: C1N69_03600.

Further reactions:
* 3-Aminopropanal => beta-Alanine. 3-Aminopropanal + NAD+ + H2O <=> beta-Alanine + NADH + H+ (R00904, EC 1.2.1.3). Catalysed by aldehyde dehydrogenase (NAD+): C1N69_02760.
* Pantetheine 4'-phosphate <=> Dephospho-CoA. Dephospho-CoA + H2O <=> Pantetheine 4'-phosphate + AMP (R03036, EC 3.6.1.9). Catalysed by nucleoside triphosphate diphosphatase: C1N69_18305.
* CoA + Apo-[acyl-carrier protein] => Acyl-carrier protein + Adenosine 3',5'-bisphosphate. CoA + Apo-[acyl-carrier protein] <=> Adenosine 3',5'-bisphosphate + Acyl-carrier protein (R01625, EC 2.7.8.7, 2.7.8.-). Catalysed by holo-[acyl-carrier protein] synthase: acpS (C1N69_17035), acpS (C1N69_04235); 4'-phosphopantetheinyl transferase: C1N69_21570.
* Acyl-carrier protein => Pantetheine 4'-phosphate + Apo-[acyl-carrier protein]. Acyl-carrier protein + H2O <=> Pantetheine 4'-phosphate + Apo-[acyl-carrier protein] (R01623, EC 3.1.4.14). Catalysed by acyl carrier protein phosphodiesterase: C1N69_04780.
* Pyruvate => (S)-2-Acetolactate. (S)-2-Acetolactate + CO2 <=> 2 Pyruvate (R00226, EC 2.2.1.6). Catalysed by acetolactate synthase I/II/III large subunit: alsS (C1N69_05710), C1N69_22300, C1N69_00160, C1N69_03480; acetolactate synthase I/III small subunit: C1N69_00165, C1N69_03485; acetolactate synthase II small subunit: C1N69_22295.
* (S)-2-Acetolactate => (R)-2,3-Dihydroxy-3-methylbutanoate. (R)-2,3-Dihydroxy-3-methylbutanoate + NADP+ <=> (S)-2-Acetolactate + NADPH + H+ (R04439, EC 1.1.1.86). Catalysed by ketol-acid reductoisomerase: C1N69_22270.
* (R)-2,3-Dihydroxy-3-methylbutanoate => 3-Methyl-2-oxobutanoic acid. (R)-2,3-Dihydroxy-3-methylbutanoate <=> 3-Methyl-2-oxobutanoic acid + H2O (R04441, EC 4.2.1.9). Catalysed by dihydroxy-acid dehydratase: C1N69_22285.
* 3-Ureidopropionate => beta-Alanine. 3-Ureidopropionate + H2O <=> beta-Alanine + CO2 + Ammonia (R00905, EC 3.5.1.6). Catalysed by beta-ureidopropionase / N-carbamoyl-L-amino-acid hydrolase: C1N69_11720.
* Pantetheine => Pantetheine 4'-phosphate. ATP + Pantetheine <=> ADP + Pantetheine 4'-phosphate (R02971, EC 2.7.1.33). Catalysed by type I pantothenate kinase: C1N69_01010.
* N-((R)-Pantothenoyl)-L-cysteine => (R)-4'-Phosphopantothenoyl-L-cysteine. ATP + N-((R)-Pantothenoyl)-L-cysteine <=> ADP + (R)-4'-Phosphopantothenoyl-L-cysteine (R04391, EC 2.7.1.33). Catalysed by type I pantothenate kinase: C1N69_01010.

Name of this pathway: Pantothenate and CoA biosynthesis - Enterobacter sichuanensis
KEGG pathway esh00770
Class: Metabolism > Metabolism of cofactors and vitamins

Modules complete in this genome:
* Valine/isoleucine biosynthesis, pyruvate => valine / 2-oxobutanoate => isoleucine (M00019)
* Pantothenate biosynthesis, valine/L-aspartate => pantothenate (M00119)
* Coenzyme A biosynthesis, pantothenate => CoA (M00120)
